Urea degradation in Pollutimonas bauzanensis

Class: Nitrogen metabolism. Proteins placed by automatic annotation (unreviewed entries).

Sub-pathway: CO(2) and NH(3) from urea (urease route)
Step 1 of 1: urease (EC 3.5.1.5). Genes: ureA (SAMN04488135_11640, A0A1M5ZMC1), ureB (SAMN04488135_11642, A0A1M5ZMX4), ureC (SAMN04488135_11643, A0A1M5ZNI0)
  urea + 2 H2O + H(+) = hydrogencarbonate + 2 NH4(+) [RHEA:20557]
